A KEGG organism pathway
Organism: Agrilutibacter terrestris (Prokaryotes > Bacteria > other Gammaproteobacteria > Agrilutibacter)
Projected from a reference pathway through KEGG orthologs, so not all of it need apply to this organism.

Reactions
5-Carboxy-2-pentenoyl-CoA => (3S)-3-Hydroxyadipyl-CoA. 5-Carboxy-2-pentenoyl-CoA + H2O <=> (3S)-3-Hydroxyadipyl-CoA (R06942, EC 4.2.1.17). Catalysed by 3-hydroxyacyl-CoA dehydrogenase / enoyl-CoA hydratase / 3-hydroxybutyryl-CoA epimerase: H8B22_01820.
(3S)-3-Hydroxyadipyl-CoA => 3-Oxoadipyl-CoA. (3S)-3-Hydroxyadipyl-CoA + NAD+ <=> 3-Oxoadipyl-CoA + NADH + H+ (R06941, EC 1.1.1.35). Catalysed by 3-hydroxyacyl-CoA dehydrogenase / enoyl-CoA hydratase / 3-hydroxybutyryl-CoA epimerase: H8B22_01820.

Compounds on the reference map, across all species
Cyclohexanone; Cyclohexylamine; Cyclohexanol; 2-Hydroxycyclohexan-1-one; N-(6-Aminohexanoyl)-6-aminohexanoate; epsilon-Caprolactone; 3-Oxoadipyl-CoA; 6-Aminohexanoate; Cyclohexylsulfamate; 6-Hydroxyhexan-6-olide; trans-1,2-Cyclohexanediol; 1,8-Diazacyclotetradecane-2,9-dione; Adipate semialdehyde; 6-Hydroxyhexanoic acid; Adipate; Cyclohexane-1,2-dione; epsilon-Caprolactam; Cyclohexane; N-Cyclohexylformamide; Cyclohexyl isocyanide; cis-1,2-Cyclohexanediol; Adipyl-CoA; 5-Carboxy-2-pentenoyl-CoA; (3S)-3-Hydroxyadipyl-CoA; [N-(6-Aminohexanoyl)]n; 6-Aminohexanoate cyclic oligomer

This pathway is Caprolactam degradation - Agrilutibacter terrestris.
KEGG pathway lsx00930
Class: Metabolism > Xenobiotics biodegradation and metabolism

Related pathways
Benzoate degradation
